Organism: Jeotgalibacillus proteolyticus. Proteins placed by automatic annotation (unreviewed entries).

Sub-pathway: UMP from uracil
Step 1 of 1: uracil phosphoribosyltransferase (EC 2.4.2.9). Genes: upp (C4B60_13725, A0A2S5G9C3)
  UMP + diphosphate = 5-phospho-alpha-D-ribose 1-diphosphate + uracil [RHEA:13017]

Sub-pathway: UMP from uridine
Step 1 of 1: uridine/cytidine kinase (EC 2.7.1.48). Genes: udk (C4B60_05365, A0A2S5GEL5)
  cytidine + ATP = CMP + ADP + H(+) [RHEA:24674]
  uridine + ATP = UMP + ADP + H(+) [RHEA:16825]

Pathway: UMP biosynthesis via salvage pathway (pyrimidine metabolism) in Jeotgalibacillus proteolyticus.
